RNA polymerase - Deinococcus rubellus
KEGG pathway drb03020
Organism: Deinococcus rubellus (Prokaryotes > Bacteria > Deinococcota > Deinococcus)
Projected from a reference pathway through KEGG orthologs, so not all of it need apply to this organism.
Class: Genetic Information Processing > Transcription

## Genes
- N0D28_04635: DNA-directed RNA polymerase subunit beta [K03043; EC 2.7.7.6]
- rpoC (N0D28_04630): DNA-directed RNA polymerase subunit beta' [K03046; EC 2.7.7.6]
- N0D28_03240: DNA-directed RNA polymerase subunit alpha [K03040; EC 2.7.7.6]
- rpoZ (N0D28_02275): DNA-directed RNA polymerase subunit omega [K03060; EC 2.7.7.6]
